Pentose phosphate pathway in Sediminicurvatus halobius

Class: Carbohydrate degradation. Proteins placed by automatic annotation (unreviewed entries).

Sub-pathway: D-ribose 5-phosphate from D-ribulose 5-phosphate (non-oxidative stage)
Step 1 of 1: ribose-5-phosphate isomerase (EC 5.3.1.6). Genes: rpiA (DEM34_17395, A0A2U2MWR4)
  aldehydo-D-ribose 5-phosphate = D-ribulose 5-phosphate [RHEA:14657]

Sub-pathway: D-glyceraldehyde 3-phosphate and beta-D-fructose 6-phosphate from D-ribose 5-phosphate and D-xylulose 5-phosphate (non-oxidative stage)
Step 2 of 3: transaldolase (EC 2.2.1.2). Genes: fsa (DEM34_10540, A0A2U2N116)
  D-sedoheptulose 7-phosphate + D-glyceraldehyde 3-phosphate = D-erythrose 4-phosphate + beta-D-fructose 6-phosphate [RHEA:17053]

Sub-pathway: D-ribulose 5-phosphate from D-glucose 6-phosphate (oxidative stage)
Step 1 of 3: glucose-6-phosphate dehydrogenase (NADP(+)) (EC 1.1.1.49); glucose-6-phosphate dehydrogenase [NAD(P)(+)] (EC 1.1.1.363). Genes: zwf (DEM34_04865, A0A2U2N6D5)
  D-glucose 6-phosphate + NADP(+) = 6-phospho-D-glucono-1,5-lactone + NADPH + H(+) [RHEA:15841]
Step 2 of 3: 6-phosphogluconolactonase (EC 3.1.1.31). Genes: pgl (DEM34_04870, A0A2U2N6D0)
  6-phospho-D-glucono-1,5-lactone + H2O = 6-phospho-D-gluconate + H(+) [RHEA:12556]
